Sulfur metabolism in Toxostoma redivivum

Class: Energy metabolism. Proteins placed by automatic annotation (unreviewed entries).

Member: sulfite oxidase (EC 1.8.3.1). Genes: Suox (TOXRED_R15191, A0A7K5IFI2)
  sulfite + O2 + H2O = sulfate + H2O2 [RHEA:24600]
